Sulfur metabolism in Pocillopora damicornis

Class: Energy metabolism. Proteins placed by automatic annotation (unreviewed entries).

Other members. Genes: pdam_00007865 (A0A3M6T8C3)
